Lipoprotein biosynthesis (N-acyl transfer) in Vreelandella songnenensis

Class: Protein modification. Proteins placed by automatic annotation (unreviewed entries).

Member: apolipoprotein N-acyltransferase (EC 2.3.1.269). Genes: lnt (B0H98_101397, A0A2T0V8B1)
  N-terminal S-1,2-diacyl-sn-glyceryl-L-cysteinyl-[lipoprotein] + a glycerophospholipid = N-acyl-S-1,2-diacyl-sn-glyceryl-L-cysteinyl-[lipoprotein] + a 2-acyl-sn-glycero-3-phospholipid + H(+) [RHEA:48228]
